Organism: Dickeya parazeae Ech586. Proteins placed by automatic annotation (unreviewed entries).

Sub-pathway: menaquinol from 1,4-dihydroxy-2-naphthoate
Step 1 of 2: 1,4-dihydroxy-2-naphthoate polyprenyltransferase (EC 2.5.1.74). Genes: menA (Dd586_3941, D2BYW4)
  an all-trans-polyprenyl diphosphate + 1,4-dihydroxy-2-naphthoate + H(+) = a 2-demethylmenaquinol + CO2 + diphosphate [RHEA:26478]
Step 2 of 2: demethylmenaquinone methyltransferase (EC 2.1.1.163); 2-methoxy-6-polyprenyl-1,4-benzoquinol methylase (EC 2.1.1.201). Genes: ubiE (Dd586_0188, D2C1C4)
  a 2-demethylmenaquinol + S-adenosyl-L-methionine = a menaquinol + S-adenosyl-L-homocysteine + H(+) [RHEA:42640]
  a 2-methoxy-6-(all-trans-polyprenyl)benzene-1,4-diol + S-adenosyl-L-methionine = a 5-methoxy-2-methyl-3-(all-trans-polyprenyl)benzene-1,4-diol + S-adenosyl-L-homocysteine + H(+) [RHEA:28286]

Not placed at a step:
Member: o-succinylbenzoate synthase (EC 4.2.1.113). Genes: menC (Dd586_1089, D2BUP2)
  (1R,6R)-6-hydroxy-2-succinyl-cyclohexa-2,4-diene-1-carboxylate = 2-succinylbenzoate + H2O [RHEA:10196]
Member: isochorismate synthase (EC 5.4.4.2). Genes: menF (Dd586_1085, D2BUN8)
  chorismate = isochorismate [RHEA:18985]
Member: 2-succinyl-5-enolpyruvyl-6-hydroxy-3-cyclohexene-1-carboxylic-acid synthase (EC 2.2.1.9). Genes: menD (Dd586_1086, D2BUN9)
  isochorismate + 2-oxoglutarate + H(+) = 5-enolpyruvoyl-6-hydroxy-2-succinyl-cyclohex-3-ene-1-carboxylate + CO2 [RHEA:25593]
Member: 2-succinyl-6-hydroxy-2,4-cyclohexadiene-1-carboxylate synthase (EC 4.2.99.20). Genes: menH (Dd586_1087, D2BUP0)
  5-enolpyruvoyl-6-hydroxy-2-succinyl-cyclohex-3-ene-1-carboxylate = (1R,6R)-6-hydroxy-2-succinyl-cyclohexa-2,4-diene-1-carboxylate + pyruvate [RHEA:25597]
Member: 1,4-dihydroxy-2-naphthoyl-CoA hydrolase (EC 3.1.2.28). Genes: menI (Dd586_1653, D2BXR5)
  1,4-dihydroxy-2-naphthoyl-CoA + H2O = 1,4-dihydroxy-2-naphthoate + CoA + H(+) [RHEA:26309]
Member: 1,4-dihydroxy-2-naphthoyl-CoA synthase (EC 4.1.3.36). Genes: menB (Dd586_1088, D2BUP1)
  2-succinylbenzoyl-CoA + H(+) = 1,4-dihydroxy-2-naphthoyl-CoA + H2O [RHEA:26562]

Pathway: menaquinone biosynthesis (quinol/quinone metabolism) in Dickeya parazeae Ech586.
